# Other types of O-glycan biosynthesis - Metarhizium acridum
KEGG pathway maw00514
Organism: Metarhizium acridum (Eukaryotes > Fungi > Ascomycetes > Sordariomycetes)
The steps and any description are KEGG's general ones. This genome's genes are matched to them by orthology.
Class: Metabolism > Glycan biosynthesis and metabolism

## Reactions
Dolichyl phosphate D-mannose + [Protein]-L-serine <=> Dolichyl phosphate + G13027 (R07620, EC 2.4.1.109). Catalysed by dolichyl-phosphate-mannose-protein mannosyltransferase: PMT4_1 (19247379), PMT1_1 (19252921), PMT2_1 (90961324), PMT1_2 (90964222).
GDP-D-mannose + G13027 <=> GDP + G10737 (R09300, EC 2.4.1.-). Catalysed by alpha 1,2-mannosyltransferase: KRE2 (19248307), J3458_000249 (19252305).
GDP-D-mannose + G10737 <=> GDP + G10842 (R09301, EC 2.4.1.-). Catalysed by alpha 1,2-mannosyltransferase: KRE2, J3458_000249.
